Aminoacyl-tRNA biosynthesis - Bartonella henselae Houston-1
KEGG pathway bhe00970
Organism: Bartonella henselae Houston-1 (Prokaryotes > Bacteria > Alphaproteobacteria > Bartonella)
The steps and any description are KEGG's general ones. This genome's genes are matched to them by orthology.
Class: Genetic Information Processing > Translation

Reactions
  L-Tyrosine => L-Tyrosyl-tRNA(Tyr). ATP + L-Tyrosine + tRNA(Tyr) <=> AMP + Diphosphate + L-Tyrosyl-tRNA(Tyr) (R02918, EC 6.1.1.1). Catalysed by tyrosyl-tRNA synthetase: tyrS (BH08670).
  L-Alanine => L-Alanyl-tRNA. ATP + L-Alanine + tRNA(Ala) <=> AMP + Diphosphate + L-Alanyl-tRNA (R03038, EC 6.1.1.7). Catalysed by alanyl-tRNA synthetase: alaS (BH10220).
  L-Arginine => L-Arginyl-tRNA(Arg). ATP + L-Arginine + tRNA(Arg) <=> AMP + Diphosphate + L-Arginyl-tRNA(Arg) (R03646, EC 6.1.1.19). Catalysed by arginyl-tRNA synthetase: argS (BH09980).
  L-Asparaginyl-tRNA(Asn) => L-Aspartyl-tRNA(Asn). L-Asparaginyl-tRNA(Asn) + L-Glutamate + Orthophosphate + ADP <=> L-Aspartyl-tRNA(Asn) + L-Glutamine + ATP + H2O (R04212, EC 6.3.5.6). Catalysed by aspartyl-tRNA(Asn)/glutamyl-tRNA(Gln) amidotransferase subunit A: gatA (BH08240); aspartyl-tRNA(Asn)/glutamyl-tRNA(Gln) amidotransferase subunit B: gatB (BH05950); aspartyl-tRNA(Asn)/glutamyl-tRNA(Gln) amidotransferase subunit C: gatC (BH08230).
  L-Cysteine => L-Cysteinyl-tRNA(Cys). ATP + L-Cysteine + tRNA(Cys) <=> AMP + Diphosphate + L-Cysteinyl-tRNA(Cys) (R03650, EC 6.1.1.16). Catalysed by cysteinyl-tRNA synthetase: cysS (BH05180).
  Glutaminyl-tRNA => L-Glutamyl-tRNA(Gln). Glutaminyl-tRNA + L-Glutamate + Orthophosphate + ADP <=> L-Glutamyl-tRNA(Gln) + L-Glutamine + ATP + H2O (R03905, EC 6.3.5.7). Catalysed by aspartyl-tRNA(Asn)/glutamyl-tRNA(Gln) amidotransferase subunit A: gatA; aspartyl-tRNA(Asn)/glutamyl-tRNA(Gln) amidotransferase subunit B: gatB; aspartyl-tRNA(Asn)/glutamyl-tRNA(Gln) amidotransferase subunit C: gatC.
  Glycine => Glycyl-tRNA(Gly). ATP + Glycine + tRNA(Gly) <=> AMP + Diphosphate + Glycyl-tRNA(Gly) (R03654, EC 6.1.1.14). Catalysed by glycyl-tRNA synthetase alpha chain: glyQ (BH04160); glycyl-tRNA synthetase beta chain: glyS (BH04150).
  L-Histidine => L-Histidyl-tRNA(His). ATP + L-Histidine + tRNA(His) <=> AMP + Diphosphate + L-Histidyl-tRNA(His) (R03655, EC 6.1.1.21). Catalysed by histidyl-tRNA synthetase: hisS (BH13610).
  L-Isoleucine => L-Isoleucyl-tRNA(Ile). ATP + L-Isoleucine + tRNA(Ile) <=> AMP + Diphosphate + L-Isoleucyl-tRNA(Ile) (R03656, EC 6.1.1.5). Catalysed by isoleucyl-tRNA synthetase: ileS (BH02580).
  L-Leucine => L-Leucyl-tRNA. ATP + L-Leucine + tRNA(Leu) <=> AMP + Diphosphate + L-Leucyl-tRNA (R03657, EC 6.1.1.4). Catalysed by leucyl-tRNA synthetase: leuS (BH15390).
  L-Lysine => L-Lysyl-tRNA. ATP + L-Lysine + tRNA(Lys) <=> AMP + Diphosphate + L-Lysyl-tRNA (R03658, EC 6.1.1.6). Catalysed by lysyl-tRNA synthetase, class I: lysS (BH00240).
  L-Methionine => L-Methionyl-tRNA. ATP + L-Methionine + tRNA(Met) <=> AMP + Diphosphate + L-Methionyl-tRNA (R03659, EC 6.1.1.10). Catalysed by methionyl-tRNA synthetase: metS (BH08480).
  L-Methionyl-tRNA + 10-Formyltetrahydrofolate <=> Tetrahydrofolate + N-Formylmethionyl-tRNA (R03940, EC 2.1.2.9). Catalysed by methionyl-tRNA formyltransferase: fmt (BH00750).
  L-Phenylalanine => L-Phenylalanyl-tRNA(Phe). ATP + L-Phenylalanine + tRNA(Phe) <=> AMP + Diphosphate + L-Phenylalanyl-tRNA(Phe) (R03660, EC 6.1.1.20). Catalysed by phenylalanyl-tRNA synthetase alpha chain: pheS (BH00840); phenylalanyl-tRNA synthetase beta chain: pheT (BH00850).
  L-Proline => L-Prolyl-tRNA(Pro). ATP + L-Proline + tRNA(Pro) <=> AMP + Diphosphate + L-Prolyl-tRNA(Pro) (R03661, EC 6.1.1.15). Catalysed by prolyl-tRNA synthetase: proS (BH08790).
  L-Serine => L-Seryl-tRNA(Ser). ATP + L-Serine + tRNA(Ser) <=> AMP + Diphosphate + L-Seryl-tRNA(Ser) (R03662, EC 6.1.1.11). Catalysed by seryl-tRNA synthetase: serS (BH05610).
  L-Threonine => L-Threonyl-tRNA(Thr). ATP + L-Threonine + tRNA(Thr) <=> AMP + Diphosphate + L-Threonyl-tRNA(Thr) (R03663, EC 6.1.1.3). Catalysed by threonyl-tRNA synthetase: thrS (BH07660).
  L-Tryptophan => L-Tryptophanyl-tRNA(Trp). ATP + L-Tryptophan + tRNA(Trp) <=> AMP + Diphosphate + L-Tryptophanyl-tRNA(Trp) (R03664, EC 6.1.1.2). Catalysed by tryptophanyl-tRNA synthetase: trpS (BH13470).
  L-Valine => L-Valyl-tRNA(Val). ATP + L-Valine + tRNA(Val) <=> AMP + Diphosphate + L-Valyl-tRNA(Val) (R03665, EC 6.1.1.9). Catalysed by valyl-tRNA synthetase: valS (BH10630).
  L-Aspartate => L-Aspartyl-tRNA(Asp). tRNA(Asp) + L-Aspartate + ATP <=> L-Aspartyl-tRNA(Asp) + Diphosphate + AMP (R05577, EC 6.1.1.12). Catalysed by aspartyl-tRNA synthetase: aspS (BH09790).
  L-Glutamate => L-Glutamyl-tRNA(Glu). tRNA(Glu) + L-Glutamate + ATP <=> L-Glutamyl-tRNA(Glu) + Diphosphate + AMP (R05578, EC 6.1.1.17). Catalysed by glutamyl-tRNA synthetase: gltX1 (BH06390), gltX2 (BH06460).
  L-Serine => L-Seryl-tRNA(Sec). ATP + L-Serine + tRNA(Sec) <=> AMP + Diphosphate + L-Seryl-tRNA(Sec) (R08218, EC 6.1.1.11). Catalysed by seryl-tRNA synthetase: serS.

Other genes on the map
  BH00970: tRNA-Ala [K14218]
  BH12650: tRNA-Ala [K14218]
  BH13770: tRNA-Ala [K14218]
  BH01340: tRNA-Arg [K14219]
  BH09510: tRNA-Arg [K14219]
  BH06490: tRNA-Arg [K14219]
  BH16380: tRNA-Arg [K14219]
  BH10680: tRNA-Asn [K14220]
  BH08960: tRNA-Asp [K14221]
  BH10670: tRNA-Cys [K14222]
  BH13070: tRNA-Gln [K14223]
  BH04650: tRNA-Gln [K14223]
  BH10040: tRNA-Glu [K14224]
  BH16260: tRNA-Gly [K14225]
  BH06010: tRNA-Gly [K14225]
  BH03880: tRNA-His [K14226]
  BH12660: tRNA-Ile [K14227]
  BH13780: tRNA-Ile [K14227]
  BH14640: tRNA-Leu [K14228]
  BH05930: tRNA-Leu [K14228]
  BH10770: tRNA-Leu [K14228]
  BH07700: tRNA-Leu [K14228]
  BH12460: tRNA-Leu [K14228]
  BH10870: tRNA-Lys [K14229]
  BH08430: tRNA-Lys [K14229]
  BH12110: tRNA-Met [K14230]
  BH12610: tRNA-Met [K14230]
  BH13680: tRNA-Met [K14230]
  BH13730: tRNA-Met [K14230]
  BH11500: tRNA-Met [K14230]
  BH03770: tRNA-Phe [K14231]
  BH07390: tRNA-Pro [K14232]
  BH09530: tRNA-Pro [K14232]
  BH01380: tRNA-Ser [K14233]
  BH12490: tRNA-Ser [K14233]
  BH01420: tRNA-Ser [K14233]
  BH09190: tRNA-Ser [K14233]
  BH02720: tRNA-Thr [K14234]
  BH14440: tRNA-Thr [K14234]
  BH08040: tRNA-Thr [K14234]
  BH06030: tRNA-Trp [K14235]
  BH06000: tRNA-Tyr [K14236]
  BH07270: tRNA-Val [K14237]
  BH08970: tRNA-Val [K14237]
